Organism: Haloferula luteola. Proteins placed by automatic annotation (unreviewed entries).

Member: mannonate dehydratase (EC 4.2.1.8). Genes: uxuA (HNR46_002446, A0A840V3U8)
  D-mannonate = 2-dehydro-3-deoxy-D-gluconate + H2O [RHEA:20097]
Member: glucuronate isomerase (EC 5.3.1.12). Genes: uxaC (HNR46_001219, A0A840UZ18)
  aldehydo-D-galacturonate = keto-D-tagaturonate [RHEA:27702]
  D-glucuronate = D-fructuronate [RHEA:13049]

Pathway: pentose and glucuronate interconversion (carbohydrate metabolism) in Haloferula luteola.
